A6JPY2
Organism: Rattus norvegicus (translated from human by orthology)
Identifier: A6JPY2

Regulation collected from pathway and interaction resources:
A0A0G2JSI8 regulates transcription of A6JPY2 [HTRIdb; PMID 20610535]